lipid metabolism > lipid degradation > lysophospholipases > phospholipase A2
Chlamydomonas reinhardtii, MapMan bin assignment (MapMan 3, JGI v5.5)

Identifier: 11.9.3.4
Parent bin: lipid metabolism > lipid degradation > lysophospholipases

Genes assigned to this bin (1):
- CHLRE_02g095000v5 (uncharacterized protein)
